Methane metabolism - Methylacidiphilum infernorum
KEGG pathway min00680
Organism: Methylacidiphilum infernorum (Prokaryotes > Bacteria > Verrucomicrobiota > Methylacidiphilum)
Derived from the reference map by orthology, which does not show that the pathway is active here.
Class: Metabolism > Energy metabolism

Methane oxidation, methanotroph, methane => formaldehyde (module M00174, complete in this genome):
1) Methane => Methanol. Methane + Hydroquinone + Oxygen <=> Methanol + Quinone + H2O (R09518, EC 1.14.18.3). Catalysed by methane monooxygenase subunit A: pmoA (Minf_1507), pmoA (Minf_1510), pmoA (Minf_1590); methane/ammonia monooxygenase subunit B: pmoB (Minf_1506), pmoB (Minf_1509), pmoB (Minf_1589); methane/ammonia monooxygenase subunit C: pmoC (Minf_1500), pmoC (Minf_1508), pmoC (Minf_1511), pmoC (Minf_1591).
2) Methanol => Formaldehyde. Methanol + 2 Ferricytochrome cL <=> Formaldehyde + 2 Ferrocytochrome cL + 2 H+ (R01146, EC 1.1.2.10). Catalysed by lanthanide-dependent methanol dehydrogenase: gcd (Minf_0992).

Formaldehyde assimilation, serine pathway (module M00346, partly present):
1) Glycine => L-Serine. 5,10-Methylenetetrahydrofolate + Glycine + H2O <=> Tetrahydrofolate + L-Serine (R00945, EC 2.1.2.1). Catalysed by glycine hydroxymethyltransferase: glyA (Minf_1669).
2) L-Serine => Hydroxypyruvate. L-Serine + Glyoxylate <=> Hydroxypyruvate + Glycine (R00588, EC 2.6.1.45). Catalysed by alanine-glyoxylate transaminase / serine-glyoxylate transaminase / serine-pyruvate transaminase: Minf_1332.
3) Hydroxypyruvate => D-Glycerate. Reaction R01388. No gene is listed for this step.
4) D-Glycerate => 2-Phospho-D-glycerate. Reaction R08572. No gene is listed for this step.
5) 2-Phospho-D-glycerate <=> Phosphoenolpyruvate. 2-Phospho-D-glycerate <=> Phosphoenolpyruvate + H2O (R00658, EC 4.2.1.11). Catalysed by enolase 1/2/3: eno (Minf_0312).
6) Phosphoenolpyruvate => Oxaloacetate. Orthophosphate + Oxaloacetate <=> H2O + Phosphoenolpyruvate + CO2 (R00345, EC 4.1.1.31). Catalysed by phosphoenolpyruvate carboxylase: ppc (Minf_1739).
7) Oxaloacetate => (S)-Malate. (S)-Malate + NAD+ <=> Oxaloacetate + NADH + H+ (R00342, EC 1.1.1.37). Catalysed by malate dehydrogenase: mdh (Minf_1373).
8) (S)-Malate => L-Malyl-CoA. Reaction R01256. No gene is listed for this step.
9) L-Malyl-CoA => Glyoxylate. Reaction R00473. No gene is listed for this step.
10) Glyoxylate => Glycine. Reaction R00588 (Minf_1332), as in step 2 of module M00346.

Formaldehyde assimilation, xylulose monophosphate pathway (module M00344, partly present):
1) Formaldehyde => Glycerone. Reaction R01440. No gene is listed for this step.
2) Glycerone => Glycerone phosphate. Reaction R01011. No gene is listed for this step.
3) Glycerone phosphate <=> D-Fructose 1,6-bisphosphate. D-Fructose 1,6-bisphosphate <=> Glycerone phosphate + D-Glyceraldehyde 3-phosphate (R01068, EC 4.1.2.13). Catalysed by fructose-bisphosphate aldolase, class II: fba (Minf_0287); fructose-bisphosphate aldolase / 6-deoxy-5-ketofructose 1-phosphate synthase: fbaB (Minf_2129).
4) D-Fructose 1,6-bisphosphate => D-Fructose 6-phosphate. D-Fructose 1,6-bisphosphate + H2O <=> D-Fructose 6-phosphate + Orthophosphate (R00762, EC 3.1.3.11). Catalysed by fructose-1,6-bisphosphatase II: glpX (Minf_1359); fructose-1,6-bisphosphatase I: fbp (Minf_1684).

Further reactions:
Acetate <=> Acetyl phosphate. ATP + Acetate <=> ADP + Acetyl phosphate (R00315, EC 2.7.2.1). Catalysed by acetate kinase: ackA (Minf_0301).
Acetate <=> Acetyl-CoA. ATP + Acetate + CoA <=> AMP + Diphosphate + Acetyl-CoA (R00235, EC 6.2.1.1). Catalysed by acetyl-CoA synthetase: acs (Minf_0168).
(2R)-3-Sulfolactate => 3-Sulfopyruvate. (2R)-3-Sulfolactate + NAD+ <=> 3-Sulfopyruvate + NADH + H+ (R07136, EC 1.1.1.37). Catalysed by malate dehydrogenase: mdh.
D-Fructose 6-phosphate => D-Fructose 1,6-bisphosphate. ATP + D-Fructose 6-phosphate <=> ADP + D-Fructose 1,6-bisphosphate (R00756, EC 2.7.1.11). Catalysed by ATP-dependent phosphofructokinase / diphosphate-dependent phosphofructokinase: pfkA (Minf_2122).
3-Phospho-D-glycerate => 3-Phosphonooxypyruvate. 3-Phospho-D-glycerate + NAD+ <=> 3-Phosphonooxypyruvate + NADH + H+ (R01513, EC 1.1.1.95). Catalysed by D-3-phosphoglycerate dehydrogenase / 2-oxoglutarate reductase: serA (Minf_1255).
L-Serine => 5,10-Methylenetetrahydromethanopterin. L-Serine + 5,6,7,8-Tetrahydromethanopterin <=> 5,10-Methylenetetrahydromethanopterin + Glycine + H2O (R09099, EC 2.1.2.1). Catalysed by glycine hydroxymethyltransferase: glyA.
2-Phospho-D-glycerate <=> 3-Phospho-D-glycerate (R01518, EC 5.4.2.11). Catalysed by 2,3-bisphosphoglycerate-dependent phosphoglycerate mutase: gpmA (Minf_0600).
Formate => CO2. Formate + NAD+ <=> H+ + CO2 + NADH (R00519, EC 1.17.1.9). Catalysed by formate dehydrogenase: ldhA (Minf_1323); formate dehydrogenase major subunit: Minf_1229; formate dehydrogenase iron-sulfur subunit: nuoF (Minf_1230); formate dehydrogenase subunit delta: Minf_1228; formate dehydrogenase subunit gamma: nuoE (Minf_1231).
Pyruvate => Phosphoenolpyruvate. ATP + Pyruvate + H2O <=> AMP + Phosphoenolpyruvate + Orthophosphate (R00199, EC 2.7.9.2). Catalysed by pyruvate, water dikinase: ppsA (Minf_0020), ppsA (Minf_1588).
Methylamine => Formaldehyde. Methylamine + H2O + 2 Amicyanin <=> Formaldehyde + Ammonia + 2 Reduced amicyanin + 2 H+ (R00606, EC 1.4.9.1). Catalysed by methylamine dehydrogenase light chain: Minf_2000; methylamine dehydrogenase heavy chain: Minf_1997.

Modules complete in this genome:
Methane oxidation, methanotroph, methane => formaldehyde (M00174)
